Cellular respiration > oxidative phosphorylation > NADH dehydrogenase complex > assembly > assembly factor (CIAF1)
Zea mays, MapMan bin assignment (PLAZA 5.0)

Identifier: 2.4.1.5.1
Parent bin: Cellular respiration > oxidative phosphorylation > NADH dehydrogenase complex > assembly

Genes assigned to this bin (1):
- LOC103631682 (LYR family of Fe/S cluster biogenesis protein)
